Tyrosine metabolism - Pseudomonas eucalypticola
KEGG pathway pez00350
Organism: Pseudomonas eucalypticola (Prokaryotes > Bacteria > other Gammaproteobacteria > Pseudomonas)
The steps and any description are KEGG's general ones. This genome's genes are matched to them by orthology.
Class: Metabolism > Amino acid metabolism

## Tyrosine degradation, tyrosine => homogentisate (module M00044, complete in this genome)
Step 1: L-Tyrosine <=> 3-(4-Hydroxyphenyl)pyruvate. L-Tyrosine + 2-Oxoglutarate <=> 3-(4-Hydroxyphenyl)pyruvate + L-Glutamate (R00734, EC 2.6.1.1, 2.6.1.57, 2.6.1.9). Catalysed by aspartate aminotransferase: HWQ56_17110; aspartate aminotransferase: HWQ56_07025; histidinol-phosphate aminotransferase: HWQ56_11630, HWQ56_21410, HWQ56_24165; aromatic-amino-acid transaminase: HWQ56_19050, HWQ56_20455.
Step 2: 3-(4-Hydroxyphenyl)pyruvate => Homogentisate. 3-(4-Hydroxyphenyl)pyruvate + Oxygen <=> Homogentisate + CO2 (R02521, EC 1.13.11.27). Catalysed by 4-hydroxyphenylpyruvate dioxygenase: hppD (HWQ56_15950).
Step 3: Homogentisate => 4-Maleylacetoacetate. Homogentisate + Oxygen <=> 4-Maleylacetoacetate (R02519, EC 1.13.11.5). Catalysed by homogentisate 1,2-dioxygenase: HWQ56_04860.
Step 4: 4-Maleylacetoacetate <=> 4-Fumarylacetoacetate (R03181, EC 5.2.1.2). Catalysed by maleylacetoacetate isomerase: maiA (HWQ56_04870).
Step 5: 4-Fumarylacetoacetate => Acetoacetate + Fumarate. Acetoacetate + Fumarate <=> 4-Fumarylacetoacetate + H2O (R01364, EC 3.7.1.2). Catalysed by fumarylacetoacetase: fahA (HWQ56_04865); fumarylacetoacetate (FAA) hydrolase: HWQ56_11995.

## Homoprotocatechuate degradation, homoprotocatechuate => 2-oxohept-3-enedioate (module M00533, complete in this genome)
Step 1: 3,4-Dihydroxyphenylacetate <=> 2-Hydroxy-5-carboxymethylmuconate semialdehyde. 3,4-Dihydroxyphenylacetate + Oxygen <=> 2-Hydroxy-5-carboxymethylmuconate semialdehyde (R03303, EC 1.13.11.15). Catalysed by 3,4-dihydroxyphenylacetate 2,3-dioxygenase: hpaD (HWQ56_10195).
Step 2: 2-Hydroxy-5-carboxymethylmuconate semialdehyde <=> 5-Carboxymethyl-2-hydroxymuconate. 2-Hydroxy-5-carboxymethylmuconate semialdehyde + NAD+ + H2O <=> 5-Carboxymethyl-2-hydroxymuconate + NADH + H+ (R04418, EC 1.2.1.60). Catalysed by 5-carboxymethyl-2-hydroxymuconic-semialdehyde dehydrogenase: hpaE (HWQ56_10200).
Step 3: 5-Carboxymethyl-2-hydroxymuconate <=> 5-Carboxy-2-oxohept-3-enedioate (R04379, EC 5.3.3.10). Catalysed by 5-carboxymethyl-2-hydroxymuconate isomerase: HWQ56_10190.
Step 4: 5-Carboxy-2-oxohept-3-enedioate => 2-Hydroxyhepta-2,4-dienedioate. 5-Carboxy-2-oxohept-3-enedioate <=> 2-Hydroxyhepta-2,4-dienedioate + CO2 (R04380, EC 4.1.1.68). Catalysed by 5-oxopent-3-ene-1,2,5-tricarboxylate decarboxylase / 2-hydroxyhepta-2,4-diene-1,7-dioate isomerase: HWQ56_10205, HWQ56_10210.
Step 5: 2-Hydroxyhepta-2,4-dienedioate <=> 2-Oxohept-3-enedioate. 2-Oxohept-3-enedioate <=> 2-Hydroxyhepta-2,4-dienedioate (R04134, EC 5.3.3.-). Catalysed by 5-oxopent-3-ene-1,2,5-tricarboxylate decarboxylase / 2-hydroxyhepta-2,4-diene-1,7-dioate isomerase: HWQ56_10205, HWQ56_10210.

## Further reactions
- 3,4-Dihydroxyphenylacetaldehyde => 3,4-Dihydroxyphenylacetate. 3,4-Dihydroxyphenylacetaldehyde + NAD+ + H2O <=> 3,4-Dihydroxyphenylacetate + NADH + H+ (R03300, EC 1.2.1.39). Catalysed by phenylacetaldehyde dehydrogenase: HWQ56_15135.
- Tyramine => 4-Hydroxyphenylacetaldehyde. Tyramine + H2O + Oxygen <=> 4-Hydroxyphenylacetaldehyde + Ammonia + Hydrogen peroxide (R02382, EC 1.4.3.21, 1.4.3.4). Catalysed by monoamine oxidase: HWQ56_13385; primary-amine oxidase: tynA (HWQ56_15110).
- 4-Hydroxyphenylacetaldehyde <=> 4-Hydroxyphenylacetate. 4-Hydroxyphenylacetaldehyde + NAD+ + H2O <=> 4-Hydroxyphenylacetate + NADH + H+ (R02695, EC 1.2.1.39). Catalysed by phenylacetaldehyde dehydrogenase: HWQ56_15135.
- 3-Fumarylpyruvate => Pyruvate + Fumarate. 3-Fumarylpyruvate + H2O <=> Fumarate + Pyruvate (R01085, EC 3.7.1.20). Catalysed by fumarylpyruvate hydrolase: HWQ56_13090, HWQ56_14355.
- 4-Hydroxyphenylacetate => 3,4-Dihydroxyphenylacetate. 4-Hydroxyphenylacetate + Oxygen + NADH + H+ <=> 3,4-Dihydroxyphenylacetate + NAD+ + H2O (R02698, EC 1.14.14.9). Catalysed by 4-hydroxyphenylacetate 3-hydroxylase, reductase component: HWQ56_10225; 4-hydroxyphenylacetate 3-monooxygenase: HWQ56_10220.
- 2-Hydroxyhepta-2,4-dienedioate => 2,4-Dihydroxyhept-2-enedioate. 2-Hydroxyhepta-2,4-dienedioate + H2O <=> 2,4-Dihydroxyhept-2-enedioate (R06897, EC 4.2.1.-). Catalysed by 2-oxo-hept-3-ene-1,7-dioate hydratase: hpaH (HWQ56_10185).
- 2,4-Dihydroxyhept-2-enedioate => Succinate semialdehyde. Succinate semialdehyde + Pyruvate <=> 2,4-Dihydroxyhept-2-enedioate (R01647, EC 4.1.2.52). Catalysed by 4-hydroxy-2-oxoheptanedioate aldolase: hpaI (HWQ56_10180), HWQ56_16140, HWQ56_18645, HWQ56_18840.
- Succinate semialdehyde => Succinate. Succinate semialdehyde + NAD+ + H2O <=> Succinate + NADH + H+ (R00713, EC 1.2.1.16). Catalysed by succinate-semialdehyde dehydrogenase / glutarate-semialdehyde dehydrogenase: gabD (HWQ56_00940), gabD (HWQ56_10230), HWQ56_14750, HWQ56_16945, HWQ56_18835.
- Succinate semialdehyde => Succinate. Succinate semialdehyde + NADP+ + H2O <=> Succinate + NADPH + H+ (R00714, EC 1.2.1.16, 1.2.1.79). Catalysed by succinate-semialdehyde dehydrogenase / glutarate-semialdehyde dehydrogenase: gabD, HWQ56_14750, HWQ56_16945, HWQ56_18835.
- 2-Oxohept-3-enedioate => 2,4-Dihydroxyhept-2-enedioate. 2-Oxohept-3-enedioate + H2O <=> 2,4-Dihydroxyhept-2-enedioate (R04132, EC 4.2.1.-). Catalysed by 2-oxo-hept-3-ene-1,7-dioate hydratase: hpaH.
- Dopamine => 3,4-Dihydroxyphenylacetaldehyde. Dopamine + H2O + Oxygen <=> 3,4-Dihydroxyphenylacetaldehyde + Ammonia + Hydrogen peroxide (R04300, EC 1.4.3.21, 1.4.3.4). Catalysed by monoamine oxidase: HWQ56_13385; primary-amine oxidase: tynA.
- 3-Methoxytyramine => 3-Methoxy-4-hydroxyphenylacetaldehyde. 3-Methoxytyramine + H2O + Oxygen <=> 3-Methoxy-4-hydroxyphenylacetaldehyde + Hydrogen peroxide + Ammonia (R04890, EC 1.4.3.4). Catalysed by monoamine oxidase: HWQ56_13385.
- L-Noradrenaline => 3,4-Dihydroxymandelaldehyde. L-Noradrenaline + H2O + Oxygen <=> 3,4-Dihydroxymandelaldehyde + Ammonia + Hydrogen peroxide (R02532, EC 1.4.3.4). Catalysed by monoamine oxidase: HWQ56_13385.
- L-Normetanephrine => 3-Methoxy-4-hydroxyphenylglycolaldehyde. L-Normetanephrine + H2O + Oxygen <=> 3-Methoxy-4-hydroxyphenylglycolaldehyde + Ammonia + Hydrogen peroxide (R04893, EC 1.4.3.4). Catalysed by monoamine oxidase: HWQ56_13385.
- L-Adrenaline => 3,4-Dihydroxymandelaldehyde. L-Adrenaline + H2O + Oxygen <=> 3,4-Dihydroxymandelaldehyde + Methylamine + Hydrogen peroxide (R02919, EC 1.4.3.4). Catalysed by monoamine oxidase: HWQ56_13385.
- L-Metanephrine => 3-Methoxy-4-hydroxyphenylglycolaldehyde. L-Metanephrine + H2O + Oxygen <=> 3-Methoxy-4-hydroxyphenylglycolaldehyde + Hydrogen peroxide + Methylamine (R04894, EC 1.4.3.4). Catalysed by monoamine oxidase: HWQ56_13385.
- 3,4-Dihydroxyphenylethyleneglycol <=> 3,4-Dihydroxymandelaldehyde. 3,4-Dihydroxyphenylethyleneglycol + NAD+ <=> 3,4-Dihydroxymandelaldehyde + NADH + H+ (R04880, EC 1.1.1.1). Catalysed by S-(hydroxymethyl)glutathione dehydrogenase / alcohol dehydrogenase: HWQ56_22020; alcohol dehydrogenase: yiaY (HWQ56_23025).

## Compounds on the reference map, across all species
Pyruvate; Succinate; L-Tyrosine; Fumarate; Phenol; Acetoacetate; Succinate semialdehyde; 3,4-Dihydroxy-L-phenylalanine; Tyramine; Hydroquinone; Homogentisate; L-Noradrenaline; 2,5-Dihydroxybenzoate; 4-Hydroxyphenylacetate; L-Adrenaline; 4-Coumarate; Dopaquinone; 4-Maleylacetoacetate; 3,5-Diiodo-L-tyrosine; 4-Fumarylacetoacetate; 3,4-Dihydroxyphenylacetate; 3-(4-Hydroxyphenyl)pyruvate; Maleic acid; L-Dopachrome; Thyroxine; Rosmarinate; Maleylpyruvate; N-Methyltyramine; Triiodothyronine; 3-Fumarylpyruvate; 3-Iodo-L-tyrosine; 2-Oxohept-3-enedioate; 4-Chlorophenylacetate; Dopamine; 4-Hydroxyphenylacetaldehyde; (R)-3-(4-Hydroxyphenyl)lactate; 3,4-Dihydroxyphenylacetaldehyde; 3-(3,4-Dihydroxyphenyl)pyruvate; 5-Carboxy-2-oxohept-3-enedioate; 5,6-Dihydroxyindole-2-carboxylate; 5-Carboxymethyl-2-hydroxymuconate; 3-Amino-3-(4-hydroxyphenyl)propanoate; 2-Hydroxy-5-carboxymethylmuconate semialdehyde; 4-(L-Alanin-3-yl)-2-hydroxy-cis,cis-muconate 6-semialdehyde; 5-(L-Alanin-3-yl)-2-hydroxy-cis,cis-muconate 6-semialdehyde; 4-Hydroxyphenylacetyl-CoA; 2-Hydroxy-3-(4-hydroxyphenyl)propenoate; 3,4-Dihydroxyphenylethyleneglycol; 3,4-Dihydroxymandelaldehyde; 5,6-Dihydroxyindole; Indole-5,6-quinone; 3,4-Dihydroxymandelate; 3-Methoxy-4-hydroxyphenylacetaldehyde; Homovanillate; 3-Methoxy-4-hydroxyphenylglycolaldehyde; 3-Methoxy-4-hydroxymandelate; Gentisate aldehyde; 3-Methoxytyramine; L-Metanephrine; L-Normetanephrine; 3-Hydroxyphenylacetate; 3-Methoxy-4-hydroxyphenylethyleneglycol; 4-Hydroxyphenylacetylglutamic acid; p-Hydroxyphenylacetylglycine; 2-Hydroxyhepta-2,4-dienedioate; 2-Carboxy-2,3-dihydro-5,6-dihydroxyindole; 4-Hydroxyphenylethanol; Salidroside; Stizolobate; Stizolobinate; Hordenine; 2,4-Dihydroxyhept-2-enedioate; 3,4-Dihydroxyphenylpropanoate; Cysteinyldopa; Phaeomelanin; Eumelanin; 5,6-Indolequinone-2-carboxylic acid; (R)-3-(3,4-Dihydroxyphenyl)lactate; Atromentin

## Modules complete in this genome
- Tyrosine degradation, tyrosine => homogentisate (M00044)
- Homoprotocatechuate degradation, homoprotocatechuate => 2-oxohept-3-enedioate (M00533)

## Related pathways
- Citrate cycle (TCA cycle); Phenylalanine metabolism; Phenylalanine, tyrosine and tryptophan biosynthesis; Pyruvate metabolism; Butanoate metabolism
